(R)-pantothenate biosynthesis in Paragemmobacter kunshanensis

Class: Cofactor biosynthesis. Proteins placed by automatic annotation (unreviewed entries).

Sub-pathway: (R)-pantoate from 3-methyl-2-oxobutanoate
Step 1 of 2: 3-methyl-2-oxobutanoate hydroxymethyltransferase (EC 2.1.2.11). Genes: panB (G5V65_00835, A0A6M1U3H6)
  (6R)-5,10-methylene-5,6,7,8-tetrahydrofolate + 3-methyl-2-oxobutanoate + H2O = 2-dehydropantoate + (6S)-5,6,7,8-tetrahydrofolate [RHEA:11824]

Sub-pathway: (R)-pantothenate from (R)-pantoate and beta-alanine
Step 1 of 1: pantoate--beta-alanine ligase (AMP-forming) (EC 6.3.2.1). Genes: panC (G5V65_00830, A0A6M1TU39)
  (R)-pantoate + beta-alanine + ATP = (R)-pantothenate + AMP + diphosphate + H(+) [RHEA:10912]
